L-serine biosynthesis in Acidovorax delafieldii 2AN

Class: Amino-acid biosynthesis. Proteins placed by automatic annotation (unreviewed entries).

Sub-pathway: L-serine from 3-phospho-D-glycerate
Step 1 of 3: phosphoglycerate dehydrogenase (EC 1.1.1.95); 2-oxoglutarate reductase (EC 1.1.1.399). Genes: AcdelDRAFT_2638 (C5T6V8)
  (2R)-3-phosphoglycerate + NAD(+) = 3-phosphooxypyruvate + NADH + H(+) [RHEA:12641]
  (R)-2-hydroxyglutarate + NAD(+) = 2-oxoglutarate + NADH + H(+) [RHEA:49612]
Step 2 of 3: phosphoserine transaminase (EC 2.6.1.52). Genes: serC (AcdelDRAFT_1767, C5T4D7)
  O-phospho-L-serine + 2-oxoglutarate = 3-phosphooxypyruvate + L-glutamate [RHEA:14329]
  4-(phosphooxy)-L-threonine + 2-oxoglutarate = (R)-3-hydroxy-2-oxo-4-phosphooxybutanoate + L-glutamate [RHEA:16573]
Step 3 of 3: phosphoserine phosphatase (EC 3.1.3.3). Genes: AcdelDRAFT_2479 (C5T6E9)
  O-phospho-L-serine + H2O = L-serine + phosphate [RHEA:21208]
  O-phospho-D-serine + H2O = D-serine + phosphate [RHEA:24873]
